S-adenosylmethioninamine biosynthesis in Marinobacter algicola DG893

Class: Amine and polyamine biosynthesis. Proteins placed by automatic annotation (unreviewed entries).

Sub-pathway: S-adenosylmethioninamine from S-adenosyl-L-methionine
Step 1 of 1: adenosylmethionine decarboxylase (EC 4.1.1.50). Genes: speD (MDG893_20404, A6F0F8)
  S-adenosyl-L-methionine + H(+) = S-adenosyl 3-(methylsulfanyl)propylamine + CO2 [RHEA:15981]
